Tetrahydrofolate interconversion in Winkia neuii

Class: One-carbon metabolism. Proteins placed by automatic annotation (unreviewed entries).

Member: glycine hydroxymethyltransferase (EC 2.1.2.1). Genes: glyA (CYJ19_03755, A0A2I1INR8)
  (6R)-5,10-methylene-5,6,7,8-tetrahydrofolate + glycine + H2O = (6S)-5,6,7,8-tetrahydrofolate + L-serine [RHEA:15481]
Member: methylenetetrahydrofolate reductase (NADH) (EC 1.5.1.54); methylenetetrahydrofolate reductase [NAD(P)H] (EC 1.5.1.20). Genes: CYJ19_01280 (A0A2I1IQ56)
  (6S)-5-methyl-5,6,7,8-tetrahydrofolate + NAD(+) = (6R)-5,10-methylene-5,6,7,8-tetrahydrofolate + NADH + H(+) [RHEA:19821]
Member: methylenetetrahydrofolate dehydrogenase (NADP(+)) (EC 1.5.1.5); methenyltetrahydrofolate cyclohydrolase (EC 3.5.4.9). Genes: folD (CYJ19_03760, A0A2I1INR9)
  (6R)-5,10-methylene-5,6,7,8-tetrahydrofolate + NADP(+) = (6R)-5,10-methenyltetrahydrofolate + NADPH [RHEA:22812]
  (6R)-5,10-methenyltetrahydrofolate + H2O = (6R)-10-formyltetrahydrofolate + H(+) [RHEA:23700]
